Cytokinins-O-glucoside biosynthesis

Organism: Fragaria vesca
Source: Plant Reactome R-FVE-1119473; GO: cytokinin biosynthetic process (GO:0009691)

Inferred computationally, by protein orthology, from the curated rice pathway; names of forms and residue numbers follow that pathway's proteins.

Part of: Hormone signaling, transport, and metabolism

Steps (the source gives no order):

Reaction 1: trans-zeatin+UDP-D-glucose->trans-zeatin-O-glucoside+UDP
Inputs: trans-zeatin + UDP-Glc
Outputs: trans-zeatin-O-glucoside + UDP
Location: cytosol
Catalysed by: Trans-zeatin O-beta-D-glucosyltransferase, trans-zeatin O-beta-D-glucosyltransferase activity (EC 2.4.1.203)
Where:
  UDP-Glc = UDP-alpha-D-glucose(2-)
  Trans-zeatin O-beta-D-glucosyltransferase = any of Homologues of UDP-glucoronosyl and UDP-glucosyl transferase (LOC_OS02G11640.1), mrna34103.1-v1.0-hybrid, Homologues of cytokinin-O-glucosyltransferase 2 (LOC_OS02G28900.1)
  Homologues of UDP-glucoronosyl and UDP-glucosyl transferase (LOC_OS02G11640.1) = any of mrna09825.1-v1.0-hybrid, mrna28169.1-v1.0-hybrid, mrna18452.1-v1.0-hybrid, mrna00094.1-v1.0-hybrid, mrna00096.1-v1.0-hybrid, mrna22484.1-v1.0-hybrid
  Homologues of cytokinin-O-glucosyltransferase 2 (LOC_OS02G28900.1) = any of mrna34573.1-v1.0-hybrid, mrna11943.1-v1.0-hybrid, mrna24318.1-v1.0-hybrid, mrna16276.1-v1.0-hybrid, mrna27357.1-v1.0-hybrid, mrna28033.1-v1.0-hybrid, mrna21496.1-v1.0-hybrid, mrna24312.1-v1.0-hybrid, mrna24320.1-v1.0-hybrid, mrna11945.1-v1.0-hybrid, mrna28678.1-v1.0-hybrid, mrna24307.1-v1.0-hybrid, mrna11944.1-v1.0-hybrid, mrna11947.1-v1.0-hybrid, mrna24317.1-v1.0-hybrid, mrna24319.1-v1.0-hybrid, mrna24308.1-v1.0-hybrid, mrna00622.1-v1.0-hybrid

Reaction 2: dihydrozeatin+UDP-D-glucose->dihydrozeatin-O-glucoside+UDP
Inputs: dihydrozeatin + UDP-Glc
Outputs: dihydrozeatin-O-glucoside + UDP
Location: cytosol
Catalysed by: Trans-zeatin O-beta-D-glucosyltransferase, glycosyltransferase activity (EC 2.4)

Reaction 3: cis-zeatin+UDP-D-glucose->cis-zeatin-O-glucoside+UDP
Inputs: cis-zeatin + UDP-Glc
Outputs: cis-zeatin-O-glucoside + UDP
Location: cytosol
Catalysed by: Trans-zeatin O-beta-D-glucosyltransferase, cis-zeatin O-beta-D-glucosyltransferase activity (EC 2.4.1.215)

Reaction 4: dihydrozeatin-9-N-glucoside+UDP-D-glucose->dihydrozeatin-9-N-glucoside-O-glucoside+UDP
Inputs: dihydrozeatin-9-N-glucoside + UDP-Glc
Outputs: dihydrozeatin-9-N-glucoside-O-glucoside + UDP
Location: cytosol
Catalysed by: Trans-zeatin O-beta-D-glucosyltransferase, glycosyltransferase activity (EC 2.4)
Where:
  dihydrozeatin-9-N-glucoside = 9-(alpha-D-glucosyl)dihydrozeatin

Genes (25): mrna00094.1-v1.0-hybrid, mrna00096.1-v1.0-hybrid, mrna00622.1-v1.0-hybrid, mrna09825.1-v1.0-hybrid, mrna11943.1-v1.0-hybrid, mrna11944.1-v1.0-hybrid, mrna11945.1-v1.0-hybrid, mrna11947.1-v1.0-hybrid, mrna16276.1-v1.0-hybrid, mrna18452.1-v1.0-hybrid, mrna21496.1-v1.0-hybrid, mrna22484.1-v1.0-hybrid, mrna24307.1-v1.0-hybrid, mrna24308.1-v1.0-hybrid, mrna24312.1-v1.0-hybrid, mrna24317.1-v1.0-hybrid, mrna24318.1-v1.0-hybrid, mrna24319.1-v1.0-hybrid, mrna24320.1-v1.0-hybrid, mrna27357.1-v1.0-hybrid, mrna28033.1-v1.0-hybrid, mrna28169.1-v1.0-hybrid, mrna28678.1-v1.0-hybrid, mrna34103.1-v1.0-hybrid, mrna34573.1-v1.0-hybrid